One subsystem of Gut microbiome atlas model msp_1869, a genome-scale metabolic model of unclassified Holdemanella (metagenomic species pangenome msp_1869): 7 reactions.
The model file names no subsystems; reactions are grouped by the subsystem or pathway that their identifiers have in BiGG, VMH, KEGG or MetaCyc, so a group may be only a fragment of its pathway.

1. 1-(5-Phospho-D-ribosyl)-ATP:pyrophosphate phosphoribosyl-transferase, EC 2.4.2.17
   ATP + PRPP → PPi + Phosphoribosyl-ATP  (cytosol)

2. 4-imidazolone-5-propanoate amidohydrolase, EC 3.5.2.7
   H2O + 4-Imidazolone-5-propanoate → N-Formimino-L-glutamate  (cytosol)

3. L-Histidinol-phosphate phosphohydrolase, EC 3.1.3.15
   H2O + L-histidinol-phosphate → Phosphate + H+ + L-Histidinol  (cytosol)

4. 5-Amino-2-oxopentanoate:2-oxoglutarate aminotransferase, EC 2.6.1.9
   2-Oxoglutarate + L-histidinol-phosphate ⇌ L-Glutamate + imidazole acetol-phosphate  (cytosol)

5. Imidazole acetaldehyde:NAD+ oxidoreductase, EC 1.2.1.3
   H2O + NAD + Imidazole acetaldehyde → NADH + 2 H+ + 4-Imidazoleacetate  (cytosol)

6. N-(5'-Phospho-D-ribosylformimino)-5-amino-1-, EC 5.3.1.16
   phosphoribosylformiminoaicar-phosphate ⇌ phosphoribulosylformimino-AICAR-phosphate  (cytosol)

7. Imidazole-glycerol-3-phosphate synthase, EC 2.4.2.-, 4.1.3.-, 4.3.2.10
   L-Glutamine + phosphoribulosylformimino-AICAR-phosphate → L-Glutamate + H+ + D-erythro-imidazol-glycerol-phosphate + AICAR  (cytosol)

Subsystem: Histidine metabolism